Pag.A15G000193.1.v3.1
Organism: Populus alba x Populus glandulosa

Receptors in cell-cell communication lists:
Pag.B10G002208.1.v3.1: listed by PlantPhoneDB; from orthologs